Organism: Fontibacillus phaseoli. Proteins placed by automatic annotation (unreviewed entries).

Member: UDP-N-acetylglucosamine diphosphorylase (EC 2.7.7.23); glucosamine-1-phosphate N-acetyltransferase (EC 2.3.1.157). Genes: glmU (DFP94_11629, A0A369B0F7)
  N-acetyl-alpha-D-glucosamine 1-phosphate + UTP + H(+) = UDP-N-acetyl-alpha-D-glucosamine + diphosphate [RHEA:13509]
  alpha-D-glucosamine 1-phosphate + acetyl-CoA = N-acetyl-alpha-D-glucosamine 1-phosphate + CoA + H(+) [RHEA:13725]

Pathway: LPS lipid A biosynthesis (bacterial outer membrane biogenesis) in Fontibacillus phaseoli.
